Organism: Polaribacter reichenbachii. Proteins placed by automatic annotation (unreviewed entries).

Sub-pathway: L-leucine from 3-methyl-2-oxobutanoate
Step 2 of 4: 3-isopropylmalate dehydratase (EC 4.2.1.33). Genes: LPB301_16350 (A0A1B8TPR7), LPB301_16345 (A0A1B8TPT7)
  (2R,3S)-3-isopropylmalate = (2S)-2-isopropylmalate [RHEA:32287]
Step 3 of 4: 3-isopropylmalate dehydrogenase (EC 1.1.1.85). Genes: leuB (LPB301_16335, A0A1B8TQ15), leuB (LPB301_02360, A0A1B8U6M9)
  (2R,3S)-3-isopropylmalate + NAD(+) = 4-methyl-2-oxopentanoate + CO2 + NADH [RHEA:32271]
Step 4 of 4: branched-chain-amino-acid transaminase (EC 2.6.1.42). Genes: LPB301_13485 (A0A1B8TVP4)
  L-isoleucine + 2-oxoglutarate = (S)-3-methyl-2-oxopentanoate + L-glutamate [RHEA:24801]
  L-valine + 2-oxoglutarate = 3-methyl-2-oxobutanoate + L-glutamate [RHEA:24813]
  L-leucine + 2-oxoglutarate = 4-methyl-2-oxopentanoate + L-glutamate [RHEA:18321]

Pathway: L-leucine biosynthesis (amino-acid biosynthesis) in Polaribacter reichenbachii.
